Coenzyme metabolism > biotin biosynthesis > 7-keto-8-aminopelargonic acid (KAPA) synthase
Punica granatum, MapMan bin assignment (PLAZA 5.0)

Identifier: 7.6.1
Parent bin: Coenzyme metabolism > biotin biosynthesis

Genes assigned to this bin (1):
- PGR042G2434
